Organism: Mycolicibacterium obuense. Proteins placed by automatic annotation (unreviewed entries).

Sub-pathway: L-seryl-tRNA(Sec) from L-serine and tRNA(Sec)
Step 1 of 1: serine--tRNA ligase (EC 6.1.1.11). Genes: serS (WN67_26415, A0A0M2JPW3)
  tRNA(Sec) + L-serine + ATP = L-seryl-tRNA(Sec) + AMP + diphosphate + H(+) [RHEA:42580]
  tRNA(Ser) + L-serine + ATP = L-seryl-tRNA(Ser) + AMP + diphosphate + H(+) [RHEA:12292]

Pathway: selenocysteinyl-tRNA(Sec) biosynthesis (aminoacyl-trna biosynthesis) in Mycolicibacterium obuense.
